Organism: Triticum aestivum. Proteins placed by automatic annotation (unreviewed entries).

Sub-pathway: CTP from UDP
Step 2 of 2: CTP synthase (glutamine hydrolyzing) (EC 6.3.4.2). Genes: LOC123069137 (A0A3B5Y6L1), LOC123070060 (A0A3B5Y733), LOC123147533 (A0A3B5Z4Q8), LOC123148983 (A0A3B5Z5P8), LOC123183209 (A0A3B6A1E6), LOC123183317 (A0A3B6A1Z7), LOC123061493 (A0A3B6EG90), LOC123061623 (A0A3B6EGR9), LOC123070130 (A0A3B6FMF7), LOC123078573 (A0A3B6GWK8), LOC123078691 (A0A3B6GXC8), TraesCS5A02G089900 (A0A3B6KES6), LOC123110771 (A0A3B6LHN7), TraesCS5D02G101900 (A0A3B6MMG8), LOC123070243 (A0A9R1FKF2)
  UTP + L-glutamine + ATP + H2O = CTP + L-glutamate + ADP + phosphate + 2 H(+) [RHEA:26426]

Not placed at a step:
Other members. Genes: LOC123189128 (A0A3B6AZE2), LOC123045376 (A0A3B6C6S6), LOC123053218 (A0A3B6DD42), LOC123063591 (A0A3B6ESK4), LOC123072733 (A0A3B6FZ92), LOC123080911 (A0A3B6H6Q4)

Pathway: CTP biosynthesis via de novo pathway (pyrimidine metabolism) in Triticum aestivum.
